Fatty acid beta-oxidation in Streptoalloteichus hindustanus

Class: Lipid metabolism. Proteins placed by automatic annotation (unreviewed entries).

Member: 3-hydroxyacyl-CoA dehydrogenase (EC 1.1.1.35). Genes: SAMN05444320_106386 (A0A1M5H3M8), SAMN05444320_106397 (A0A1M5H448)
  a (3S)-3-hydroxyacyl-CoA + NAD(+) = a 3-oxoacyl-CoA + NADH + H(+) [RHEA:22432]
